Organism: Oryza sativa ssp. indica
Source: MapMan bin assignment (PLAZA 5.0)

Genes assigned to this bin (4):
OsR498G0306626300.01, OsR498G0409255000.01, OsR498G0714608600.01, OsR498G0917947500.01

MapMan bin: Solute transport > carrier-mediated transport > MFS superfamily > OCT family > nicotinate transporter (NiaP)
Identifier: 24.2.2.3.1
Parent bin: Solute transport > carrier-mediated transport > MFS superfamily > OCT family
